L-histidine biosynthesis in Fusarium phyllophilum

Class: Amino-acid biosynthesis. Proteins placed by automatic annotation (unreviewed entries).

Sub-pathway: L-histidine from 5-phospho-alpha-D-ribose 1-diphosphate
Step 1 of 9: ATP phosphoribosyltransferase (EC 2.4.2.17). Genes: FPHYL_6996 (A0A8H5JQK9)
  1-(5-phospho-beta-D-ribosyl)-ATP + diphosphate = 5-phospho-alpha-D-ribose 1-diphosphate + ATP [RHEA:18473]
Step 3 of 9: phosphoribosyl-AMP cyclohydrolase (EC 3.5.4.19); phosphoribosyl-ATP diphosphatase (EC 3.6.1.31); histidinol dehydrogenase (EC 1.1.1.23). Genes: FPHYL_1576 (A0A8H5K939)
  1-(5-phospho-beta-D-ribosyl)-5'-AMP + H2O = 1-(5-phospho-beta-D-ribosyl)-5-[(5-phospho-beta-D-ribosylamino)methylideneamino]imidazole-4-carboxamide [RHEA:20049]
  1-(5-phospho-beta-D-ribosyl)-ATP + H2O = 1-(5-phospho-beta-D-ribosyl)-5'-AMP + diphosphate + H(+) [RHEA:22828]
  L-histidinol + 2 NAD(+) + H2O = L-histidine + 2 NADH + 3 H(+) [RHEA:20641]
Step 4 of 9: 1-(5-phosphoribosyl)-5-[(5-phosphoribosylamino)methylideneamino]imidazole-4-carboxamide isomerase (EC 5.3.1.16). Genes: FPHYL_7449 (A0A8H5N996)
  1-(5-phospho-beta-D-ribosyl)-5-[(5-phospho-beta-D-ribosylamino)methylideneamino]imidazole-4-carboxamide = 5-[(5-phospho-1-deoxy-D-ribulos-1-ylimino)methylamino]-1-(5-phospho-beta-D-ribosyl)imidazole-4-carboxamide [RHEA:15469]
Step 5 of 9: imidazole glycerol-phosphate synthase (EC 4.3.2.10); glutaminase (EC 3.5.1.2). Genes: FPHYL_13578 (A0A8H5MMN3)
  5-[(5-phospho-1-deoxy-D-ribulos-1-ylimino)methylamino]-1-(5-phospho-beta-D-ribosyl)imidazole-4-carboxamide + L-glutamine = D-erythro-1-(imidazol-4-yl)glycerol 3-phosphate + 5-amino-1-(5-phospho-beta-D-ribosyl)imidazole-4-carboxamide + L-glutamate + H(+) [RHEA:24793]
  L-glutamine + H2O = L-glutamate + NH4(+) [RHEA:15889]
Step 6 of 9: imidazoleglycerol-phosphate dehydratase (EC 4.2.1.19). Genes: FPHYL_3438 (A0A8H5K6S7)
  D-erythro-1-(imidazol-4-yl)glycerol 3-phosphate = 3-(imidazol-4-yl)-2-oxopropyl phosphate + H2O [RHEA:11040]
Step 8 of 9: histidinol-phosphatase (EC 3.1.3.15). Genes: FPHYL_9361 (A0A8H5N2Y5)
  L-histidinol phosphate + H2O = L-histidinol + phosphate [RHEA:14465]

Not placed at a step:
Other members. Genes: FPHYL_907 (A0A8H5NLD1)
